Chorismate biosynthesis in Latilactobacillus sakei subsp. sakei 23K

Class: Metabolic intermediate biosynthesis. Proteins placed by automatic annotation (unreviewed entries).

Sub-pathway: chorismate from D-erythrose 4-phosphate and phosphoenolpyruvate
Step 5 of 7: shikimate kinase (EC 2.7.1.71). Genes: aroK (LCA_0895, Q38X85)
  shikimate + ATP = 3-phosphoshikimate + ADP + H(+) [RHEA:13121]
